One subsystem of Path2Models BMID000000140447, a genome-scale metabolic model of Photorhabdus asymbiotica subsp. asymbiotica (strain ATCC 43949 / 3105-77): 12 reactions and 19 genes.
The model assigns no subsystems; reactions are grouped by the KEGG pathway of their KEGG reaction, so a group may be only a fragment of its pathway. Arrows are two-way because the pipeline did not curate directions.

reaction | equation | compartment | EC | gene rule | PMID
R07765 | H(+) + NADH(2-) + (2E)-Octadecenoyl-[acp] ⇌ Octadecanoyl-[acyl-carrier protein] + NAD(+) | intracellular | 1.3.1.93 | PAU_01942 | -
R07764 | H2O + (2E)-Octadecenoyl-[acp] ⇌ 3-Hydroxyoctadecanoyl-[acp] | intracellular | 4.2.1.134 | PAU_00655 | -
R07763 | H(+) + 3-Oxostearoyl-[acp] + NADPH ⇌ 3-Hydroxyoctadecanoyl-[acp] + NADP(+) | intracellular | 1.1.1.100 | PAU_01704 or PAU_02901 or PAU_04158 | -
R07759 | H(+) + 3-oxooctadecanoyl-CoA(4-) + NADPH ⇌ 3-hydroxyoctadecanoyl-CoA(4-) + NADP(+) | intracellular | 1.1.1.-, 1.1.1.211, 1.1.1.330 | PAU_01704 or PAU_02901 or PAU_04158 | -
R07762 | CO(2) + 3-Oxostearoyl-[acp] + holo-[acyl-carrier protein] ⇌ carboxyacetyl-[acyl-carrier protein] + palmitoyl-[acyl-carrier protein] | intracellular | 2.3.1.179, 2.3.1.199, 2.3.1.41 | PAU_01706 or PAU_04156 or PAU_01438 | -
R07950 | FAD + (6Z,9Z,12Z,15Z,18Z)-Tetracosapentaenoyl-CoA ⇌ FADH2 + (2E,6Z,9Z,12Z,15Z,18Z)-Tetracosahexa-2,6,9,12,15,18-enoyl-CoA | intracellular | 1.3.3.6 | PAU_02326 | -
R07951 | H2O + (2E,6Z,9Z,12Z,15Z,18Z)-Tetracosahexa-2,6,9,12,15,18-enoyl-CoA ⇌ (6Z,9Z,12Z,15Z,18Z)-3-Hydroxytetracosapenta-6,9,12,15,18-enoyl-CoA | intracellular | 4.2.1.- | PAU_01417 or PAU_03873 | -
Palmitoyl-CoA hydrolase | H2O + palmitoyl-CoA ⇌ H(+) + palmitate + CoA | intracellular | 3.1.2.2, 3.1.2.22 | PAU_02042 or PAU_03403 or PAU_00982 or PAU_01099 or PAU_02433 or MetaCyc_GJQ0_1602_MONOMER or MetaCyc_GJQ0_2115_MONOMER or MetaCyc_GJQ0_3057_MONOMER | -
Stearoyl-CoA hydrolase | H2O + stearoyl-CoA(4-) ⇌ H(+) + CoA + stearate | intracellular | 3.1.2.2, 3.1.2.20 | PAU_03403 or PAU_00982 | -
Oleoyl-CoA hydrolase | H2O + oleoyl-CoA(4-) ⇌ H(+) + CoA + oleate | intracellular | 3.1.2.-, 3.1.2.2, 3.1.2.20 | PAU_03403 or PAU_00982 | -
R07934 | FAD + (6Z,9Z,12Z,15Z,18Z,21Z)-Tetracosahexaenoyl-CoA ⇌ FADH2 + (2E,6Z,9Z,12Z,15Z,18Z,21Z)-Tetracosahepta-2,6,9,12,15,18,21-enoyl- CoA | intracellular | 1.3.3.6 | PAU_02326 | -
R07935 | H2O + (2E,6Z,9Z,12Z,15Z,18Z,21Z)-Tetracosahepta-2,6,9,12,15,18,21-enoyl- CoA ⇌ (6Z,9Z,12Z,15Z,18Z,21Z)-3-Hydroxytetracosahexa-6,9,12,15,18,21- enoyl-CoA | intracellular | 4.2.1.-, 4.2.1.74 | PAU_01417 or PAU_03873 | -

Subsystem: Biosynthesis of unsaturated fatty acids